EMBL GEMs Streptomyces xiamenensis 318: Histidine metabolism
Organism: Streptomyces xiamenensis 318
16 reactions and 17 genes.
The model file names no subsystems; reactions are grouped by the subsystem or pathway that their identifiers have in BiGG, VMH, KEGG or MetaCyc, so a group may be only a fragment of its pathway.

1. Allantoate amidinohydrolase  reversible (ALLTAHr), EC 3.5.3.4
   Allantoate + H2O <=> (-)-Ureidoglycolate + Urea  (cytosol)
   Genes: WP_046723577.1 or alc

2. Phosphoribosylpyrophosphate synthetase (PRPPS), EC 2.7.6.1
   ATP + Alpha-D-Ribose 5-phosphate <=> AMP + H+ + 5-Phospho-alpha-D-ribose 1-diphosphate  (cytosol)
   Genes: SXIM_RS09415

3. ATP phosphoribosyltransferase (ATPPRT), EC 2.4.2.17
   ATP + 5-Phospho-alpha-D-ribose 1-diphosphate => Diphosphate + 1-(5-Phosphoribosyl)-ATP  (cytosol)
   Genes: hisG

4. Phosphoribosyl-ATP pyrophosphatase (PRATPP), EC 3.6.1.31
   H2O + 1-(5-Phosphoribosyl)-ATP => H+ + Diphosphate + 1-(5-Phosphoribosyl)-AMP  (cytosol)
   Genes: SXIM_RS01550

5. Phosphoribosyl-AMP cyclohydrolase (PRAMPC), EC 3.5.4.19
   H2O + 1-(5-Phosphoribosyl)-AMP => 1-(5-Phosphoribosyl)-5-[(5-phosphoribosylamino)methylideneamino]imidazole-4-carboxamide  (cytosol)
   Genes: hisI

6. 1-(5-phosphoribosyl)-5-[(5-phosphoribosylamino)methylideneamino)imidazole-4-carboxamide isomerase (PRMICI), EC 5.3.1.16
   1-(5-Phosphoribosyl)-5-[(5-phosphoribosylamino)methylideneamino]imidazole-4-carboxamide <=> 5-[(5-phospho-1-deoxyribulos-1-ylamino)methylideneamino]-1-(5-phosphoribosyl)imidazole-4-carboxamide  (cytosol)
   Genes: priA

7. Imidazole-glycerol-3-phosphate synthase (IG3PS), EC 4.1.3.-
   L-Glutamine + 5-[(5-phospho-1-deoxyribulos-1-ylamino)methylideneamino]-1-(5-phosphoribosyl)imidazole-4-carboxamide => 5-Amino-1-(5-Phospho-D-ribosyl)imidazole-4-carboxamide + D-erythro-1-(Imidazol-4-yl)glycerol 3-phosphate + L-Glutamate + H+  (cytosol)
   Genes: hisF

8. Imidazoleglycerol-phosphate dehydratase (IGPDH), EC 4.2.1.19
   D-erythro-1-(Imidazol-4-yl)glycerol 3-phosphate => H2O + 3-(Imidazol-4-yl)-2-oxopropyl phosphate  (cytosol)
   Genes: hisB

9. Histidinol-phosphate transaminase (HSTPT), EC 2.6.1.9
   L-Glutamate + 3-(Imidazol-4-yl)-2-oxopropyl phosphate => 2-Oxoglutarate + L-Histidinol phosphate  (cytosol)
   Genes: SXIM_RS04890 or hisC

10. Histidinol-phosphatase (HISTP), EC 3.1.3.15
   H2O + L-Histidinol phosphate => L-Histidinol + Phosphate  (cytosol)
   Genes: hisN

11. Histidinol dehydrogenase (HISTD), EC 1.1.1.23
   H2O + L-Histidinol + 2 NAD+ => 3 H+ + L-Histidine + 2 NADH  (cytosol)
   Genes: hisD

12. Histidase r (HISDr), EC 4.3.1.3
   L-Histidine => Ammonium + Urocanate  (cytosol)
   Genes: hutH

13. Urocanase (URCN), EC 4.2.1.49
   H2O + Urocanate => 4-Imidazolone-5-propanoate  (cytosol)
   Genes: hutU

14. Imidazolonepropionase (IZPN), EC 3.5.2.7
   H2O + 4-Imidazolone-5-propanoate => H+ + N-Formimidoyl-L-glutamate  (cytosol)
   Genes: hutI

15. FORGLUIH, EC 3.5.3.13
   2 H+ + H2O + N-Formimidoyl-L-glutamate => Ammonia + N-Formyl-L-glutamate  (cytosol)
   Genes: WP_043178348.1

16. N-Formyl-L-glutamate amidohydrolase (NFORGLUAH), EC 3.5.1.68
   H2O + N-Formyl-L-glutamate => Formate + L-Glutamate + 2 H+  (cytosol)

Genes: WP_046723577.1, alc, hisG, WP_043178348.1, hutH, hisD, hisN, SXIM_RS04890, hisC, hisF, hisB, hutI, hisI, SXIM_RS01550, priA, SXIM_RS09415, hutU